AGORA2 Collinsella massiliensis An5: genome-scale metabolic model of Collinsella massiliensis An5 (version 2.01)
AGORA2 reconstructs the metabolism of human-associated microbes: drafts from KBase/ModelSEED refined with the DEMETER pipeline (Heinken et al. 2023, PMID 36658342).

The model has 869 reactions, 829 metabolites and 558 genes. Metabolites by compartment: cytosol 732, extracellular space 97.

Subsystems (reactions, genes):
- Transport, extracellular: 106, 104
- Exchange/demand reaction: 106, 102
- Glycerophospholipid metabolism: 102, 14
- Fatty acid synthesis: 76, 4
- Cell wall biosynthesis: 51, 20
- Nucleotide interconversion: 34, 18
- Glycolysis/gluconeogenesis: 30, 34
- Valine, leucine, and isoleucine metabolism: 19, 10
- Folate metabolism: 18, 12
- Peptide metabolism: 18, 4
- Pyruvate metabolism: 16, 22
- Pentose phosphate pathway: 16, 18
- Arginine and proline metabolism: 14, 18
- Aminosugar metabolism: 12, 11
- Methionine and cysteine metabolism: 12, 10
- Starch and sucrose metabolism: 12, 9
- Glycine, serine, alanine, and threonine metabolism: 12, 15
- Purine catabolism: 11, 7
- Purine synthesis: 11, 9
- Histidine metabolism: 11, 11
- Phenylalanine metabolism: 11, 11
- Terpenoid backbone biosynthesis: 10, 7
- Fructose and mannose metabolism: 10, 14
- NAD metabolism: 10, 6
- Pyrimidine synthesis: 9, 14
- Pentose and glucuronate interconversions: 8, 10
- CoA synthesis: 8, 7
- Thiamine metabolism: 8, 5
- Vitamin B6 metabolism: 7, 4
- Galactose metabolism: 7, 9
- Vitamin B12 metabolism: 6, 0
- Citric acid cycle: 6, 4
- Ubiquinone and other terpenoid-quinone biosynthesis: 6, 0
- Urea cycle: 5, 3
- Alanine and aspartate metabolism: 5, 9
- Glutamate metabolism: 5, 9
- Glyoxylate and dicarboxylate metabolism: 5, 5
- Nucleotide salvage pathway: 4, 4
- Cholesterol metabolism: 4, 1
- Beta-alanine metabolism: 3, 1
- Reactions with no subsystem: 3, 6
- Pyrimidine catabolism: 3, 3
- Vitamin B2 metabolism: 3, 2
- Plant polysaccharide degradation: 3, 1
- Tyrosine metabolism: 3, 8
- Propanoate metabolism: 3, 5
- Fatty acid oxidation: 2, 3
- Glutathione metabolism: 2, 4
- Benzoate degradation: 2, 3
- Inositol phosphate metabolism: 2, 3
- Lysine metabolism: 2, 3
- Nucleotide sugar metabolism: 2, 4
- Lipopolysaccharide biosynthesis: 2, 3
- Aminobenzoate degradation: 1, 2
- Biotin metabolism: 1, 2
- Butanoate metabolism: 1, 1
- Heme synthesis: 1, 1
- Others: 1, 1
- tRNA Charging: 1, 1
- Tetrahydrobiopterin metabolism: 1, 1
- Miscellaneous: 1, 0
- Squalene and cholesterol synthesis: 1, 1
- Unassigned: 1, 2
- Oxidative phosphorylation: 1, 1
- ROS detoxification: 1, 1
- Sulfur metabolism: 1, 1